plant sterol biosynthesis II

Organism: Amaranthus hypochondriacus
Source: AhypochondriacusCyc enzyme list, placed on PMN pathways by enzyme name (computationally predicted pathway/genome database)

Identifier: PWY-6663
Synonyms: cholesterol biosynthesis IV (plants)
Pathway class: Triterpenoid Biosynthesis; Sterol Biosynthesis
Sub-pathways: epoxysqualene biosynthesis
Linked pathways: (2E,6E)-farnesyl diphosphate -> trans, trans-farnesyl diphosphate biosynthesis
Evidence in the reference record: computational

Summary (from the reference record of this pathway):
General Background Sterols are isoprenoid-derived molecules that have essential functions in eukaryotes in general, and in higher plants in particular. In vertebrates cholesterol is by far the major sterol, whereas a mixture of various sterols is present in higher plants: sitosterol (usually predominant), stigmasterol, campesterol, isofucosterol, brassicasterol and cholesterol. Sterols are present in three forms: free sterols (the major form with a free 3β-hydroxyl), steryl esters and steryl glucosides. Free sterols are integral components of the membrane lipid bilayer and thus interact with some molecular species of phosphoglycero(sphingo) lipids. The extent of this interaction plays a functional role in the regulation of membrane fluidity and permeability. Sterols have also been shown to play important roles in embryonic development of vertebrates and the formation of membrane microdomains (rafts), which may constitute signaling centers for multiple pathways [PMID 11278759]. Finally, sterols are precursors of compounds with a high physiological activity such as brassinosteroids, an important class of plant hormones involved in growth and development [PMID 8602526], ecdysteroids in invertebrates [PMID 7791536] and plants, and antheridiol and oogoniols, sexual pheromones of aquatic fungi belonging to the saprolegniale class [PMID 1913877]. In plants: There is evidence that cholesterol is made in small amounts in Arabidopsis [PMID 12215500, 11319028] and pea [PMID 10198111] under normal conditions, though it may be present at higher levels in some members of the Solanaceae family [PMID 15377227, 12692338], such as potato [PMID 12692338]. In Arabidopsis this level rises when upstream enzymatic activities are disrupted [PMID 12215500, 11319028, 15078327, 12100483]. While our knowledge of the major sterol biosynthesis pathway in plants (see plant sterol biosynthesis I) has benefitted greatly from the study of Arabidopsis thaliana and the accumulated intermediates that form when key biosynthetic enzymes are inactivated through mutation, this research has not fully clarified the path of cholesterol biosynthesis in this species. Similar questions remain about the biosynthesis of cholesterol in other plant species. For example, alternative pathways that utilize lanosterol may exist [PMID 19139393]. However, the steps depicted in this pathway involve the same sequence of enzymatic modifications described in plant sterol biosynthesis I and may involve many of the same enzymes.

Reactions in order:
[epoxysqualene biosynthesis]
1. 2 (2E,6E)-farnesyl diphosphate + NAD(P)H + H+ <=> squalene + 2 diphosphate + NAD(P)+ (EC 2.5.1.21; RXN-13162)
   enzyme: squalene synthase, encoded by AH001766
2. squalene + dioxygen + a reduced [NADPH-hemoprotein reductase] => (3S)-2,3-epoxy-2,3-dihydrosqualene + H2O + an oxidized [NADPH-hemoprotein reductase] (EC 1.14.14.17; SQUALENE-MONOOXYGENASE-RXN)
   enzyme: squalene,NADPH:oxygen oxidoreductase (2,3-epoxidizing), encoded by AH005733
3. (3S)-2,3-epoxy-2,3-dihydrosqualene => cycloartenol (EC 5.4.99.8; CYCLOARTENOL-SYNTHASE-RXN)
   enzyme: cycloartenol synthase, encoded by AH018826, AH018521, AH003244
4. cycloartenol + 2 ferrocytochrome b5 + dioxygen + 2 H+ => 4α-hydroxymethyl,4β,14α-dimethyl-9β,19-cyclo-5α-cholest-24-en-3β-ol + 2 ferricytochrome b5 + H2O (EC 1.14.13; RXN-11946)
   no enzyme is linked to this step in the database
5. 4α-hydroxymethyl,4β,14α-dimethyl-9β,19-cyclo-5α-cholest-24-en-3β-ol + 2 ferrocytochrome b5 + dioxygen + 2 H+ => 4α-formyl,4β,14α-dimethyl-9β,19-cyclo-5α-cholest-24-en-3β-ol + 2 ferricytochrome b5 + 2 H2O (EC 1.14.13; RXN-11947)
   no enzyme is linked to this step in the database
6. 4α-formyl,4β,14α-dimethyl-9β,19-cyclo-5α-cholest-24-en-3β-ol + 2 ferrocytochrome b5 + dioxygen + H+ => 4α-carboxy,4β,14α-dimethyl-9β,19-cyclo-5α-cholest-24-en-3β-ol + 2 ferricytochrome b5 + H2O (EC 1.14.13; RXN-11948)
   no enzyme is linked to this step in the database
7. 4α-carboxy,4β,14α-dimethyl-9β,19-cyclo-5α-cholest-24-en-3β-ol + NAD+ => 4α,14α-dimethyl-9β,19-cyclo-5α-cholest-24-en-3-one + NADH + CO2 (EC 1.1.1; RXN-11949)
   no enzyme is linked to this step in the database
8. 2 H+ + 2 NADPH + 4α,14α-dimethyl-9β,19-cyclo-5α-cholest-24-en-3-one => 2 NADP+ + 2 4α,14α-dimethyl-9β,19-cyclo-5α-cholest-24-en-3β-ol (EC 1.1.1; RXN-11950)
   no enzyme is linked to this step in the database
9. 4α,14α-dimethyl-9β,19-cyclo-5α-cholest-24-en-3β-ol => 4α,14α-dimethyl-5α-cholesta-8,24-dien-3β-ol (EC 5.5.1; RXN-11876)
   no enzyme is linked to this step in the database
10. 4α,14α-dimethyl-5α-cholesta-8,24-dien-3β-ol + 3 dioxygen + 3 reduced [NADPH-hemoprotein reductase] => 4α-methyl-5α-cholesta-8,14,24-trien-3β-ol + formate + 4 H2O + 3 oxidized [NADPH-hemoprotein reductase] + H+ (EC 1.14.14.154; RXN-11881)
   no enzyme is linked to this step in the database
11. 4α-methyl-5α-cholesta-8,14,24-trien-3β-ol + NADPH + H+ => 4α-methyl-zymosterol + NADP+ (EC 1.3.1; RXN-11878)
   no enzyme is linked to this step in the database
12. 4α-methyl-zymosterol <=> 4α-methyl-5α-cholesta-7,24-dien-3β-ol (EC 5.3.3.5; RXN-11884)
   no enzyme is linked to this step in the database
13. 4α-methyl-5α-cholesta-7,24-dien-3β-ol + dioxygen + 2 ferrocytochrome b5 + 2 H+ => 4α-hydroxymethyl-5α-cholesta-7,24-dien-3β-ol + 2 ferricytochrome b5 + H2O (EC 1.14.13; RXN-11956)
   no enzyme is linked to this step in the database
14. 4α-hydroxymethyl-5α-cholesta-7,24-dien-3β-ol + dioxygen + 2 ferrocytochrome b5 + 2 H+ => 4α-formyl-5α-cholesta-7,24-dien-3β-ol + 2 ferricytochrome b5 + 2 H2O (EC 1.14.13; RXN-11957)
   no enzyme is linked to this step in the database
15. 4α-formyl-5α-cholesta-7,24-dien-3β-ol + dioxygen + 2 ferrocytochrome b5 + H+ => 4α-carboxy-5α-cholesta-7,24-dien-3β-ol + 2 ferricytochrome b5 + H2O (EC 1.14.13; RXN-11958)
   no enzyme is linked to this step in the database
16. 4α-carboxy-5α-cholesta-7,24-dien-3β-ol + NAD+ => 5α-cholesta-7,24-dien-3-one + NADH + CO2 (EC 1.1.1.eh; RXN-11959)
   no enzyme is linked to this step in the database
17. 2 H+ + 2 NADPH + 5α-cholesta-7,24-dien-3-one => 2 NADP+ + 2 5α-cholesta-7,24-dien-3β-ol (EC 1.1.1; RXN-11961)
   no enzyme is linked to this step in the database
18. 5α-cholesta-7,24-dien-3β-ol + 2 ferrocytochrome b5 + dioxygen + 2 H+ => 7-dehydrodesmosterol + 2 ferricytochrome b5 + 2 H2O (EC 1.14.19.20; RXN-11887)
   no enzyme is linked to this step in the database
19. 7-dehydrodesmosterol + NADPH + H+ => desmosterol + NADP+ (EC 1.3.1.21; RXN66-27)
   no enzyme is linked to this step in the database
20. desmosterol + NADPH + H+ => cholesterol + NADP+ (EC 1.3.1.72; RXN66-28)
   no enzyme is linked to this step in the database

Genes (5): AH001766, AH005733, AH018826, AH018521, AH003244
